Pathway: Two-component system - Candidatus Borrelia mahuryensis
KEGG pathway borr02020
Organism: Candidatus Borrelia mahuryensis (Prokaryotes > Bacteria > Spirochaetota > Borrelia)
Derived from the reference map by orthology, which does not show that the pathway is active here.
Only part of this genome's gene assignments is listed here.
Class: Environmental Information Processing > Signal transduction

[Interactions and regulation (reference wiring, genes placed by orthology)]
Key: -> activation, -| inhibition, => induced expression, =| repressed expression, --- binding, -+- dissociation, ..> indirect effect, -/- lost interaction, ... state change.
F0310_03310 [cheW] -> F0310_02720 [cheY] (phosphorylation)

[Genes]
F0310_02010: protein-glutamate O-methyltransferase CheR [K00575; EC 2.1.1.80]
dnaA (F0310_02130): chromosomal replication initiator protein [K02313]
F0310_00695: flagellin [K02406]
rpoN (F0310_02205): RNA polymerase sigma-54 factor [K03092]
F0310_03310: chemotaxis protein CheW [K03408]
F0310_02720: response regulator [K03413]
csrA (F0310_00865): carbon storage regulator [K03563]
F0310_02880: D-alanyl-D-alanine carboxypeptidase family protein [K07260; EC 3.4.17.14]
F0310_03800: GHKL domain-containing protein [K13533; EC 2.7.13.3]
